Galactose metabolism - Kaistella faecalis
KEGG pathway cfae00052
Organism: Kaistella faecalis (Prokaryotes > Bacteria > Bacteroidota > Kaistella)
Derived from the reference map by orthology, which does not show that the pathway is active here.
Class: Metabolism > Carbohydrate metabolism

Reactions:
  UDP-alpha-D-galactose <=> UDP-glucose. UDP-glucose <=> UDP-alpha-D-galactose (R00291, EC 5.1.3.2). Catalysed by UDP-glucose 4-epimerase: galE (LL667_10540).
  D-Tagatose 6-phosphate <=> D-Tagatose 1,6-bisphosphate. D-Tagatose 6-phosphate + ATP <=> D-Tagatose 1,6-bisphosphate + ADP (R03236, EC 2.7.1.11). Catalysed by 6-phosphofructokinase 1: pfkA (LL667_03230).
  D-Tagatose 6-phosphate <=> D-Tagatose 1,6-bisphosphate. CTP + D-Tagatose 6-phosphate <=> CDP + D-Tagatose 1,6-bisphosphate (R03237, EC 2.7.1.11). Catalysed by 6-phosphofructokinase 1: pfkA.
  D-Tagatose 6-phosphate <=> D-Tagatose 1,6-bisphosphate. UTP + D-Tagatose 6-phosphate <=> UDP + D-Tagatose 1,6-bisphosphate (R03238, EC 2.7.1.11). Catalysed by 6-phosphofructokinase 1: pfkA.
  D-Tagatose 6-phosphate <=> D-Tagatose 1,6-bisphosphate. ITP + D-Tagatose 6-phosphate <=> IDP + D-Tagatose 1,6-bisphosphate (R03239, EC 2.7.1.11). Catalysed by 6-phosphofructokinase 1: pfkA.
  alpha-D-Glucose <=> alpha-D-Glucose 6-phosphate. ATP + alpha-D-Glucose <=> ADP + alpha-D-Glucose 6-phosphate (R01786, EC 2.7.1.2). Catalysed by glucokinase: LL667_01570; glucokinase: LL667_06525.
  D-Glucose 1-phosphate <=> alpha-D-Glucose 6-phosphate (R00959, EC 5.4.2.2). Catalysed by phosphoglucomutase: LL667_01340.
